Chorismate biosynthesis in Algisphaera agarilytica

Class: Metabolic intermediate biosynthesis. Proteins placed by automatic annotation (unreviewed entries).

Sub-pathway: chorismate from D-erythrose 4-phosphate and phosphoenolpyruvate
Step 1 of 7: 3-deoxy-7-phosphoheptulonate synthase (EC 2.5.1.54). Genes: HNQ40_001625 (A0A7X0H8L9)
  D-erythrose 4-phosphate + phosphoenolpyruvate + H2O = 7-phospho-2-dehydro-3-deoxy-D-arabino-heptonate + phosphate [RHEA:14717]
Step 2 of 7: 3-dehydroquinate synthase (EC 4.2.3.4). Genes: aroB (HNQ40_002431, A0A7X0H7B6)
  7-phospho-2-dehydro-3-deoxy-D-arabino-heptonate = 3-dehydroquinate + phosphate [RHEA:21968]
Step 4 of 7: shikimate dehydrogenase (NADP(+)) (EC 1.1.1.25). Genes: aroE (HNQ40_001244, A0A7X0LKY7)
  shikimate + NADP(+) = 3-dehydroshikimate + NADPH + H(+) [RHEA:17737]
Step 5 of 7: shikimate kinase (EC 2.7.1.71). Genes: aroK (HNQ40_000309, A0A7X0H3P3)
  shikimate + ATP = 3-phosphoshikimate + ADP + H(+) [RHEA:13121]
Step 6 of 7: 3-phosphoshikimate 1-carboxyvinyltransferase (EC 2.5.1.19). Genes: aroA (HNQ40_003097, A0A7X0H8P8)
  3-phosphoshikimate + phosphoenolpyruvate = 5-O-(1-carboxyvinyl)-3-phosphoshikimate + phosphate [RHEA:21256]
Step 7 of 7: chorismate synthase (EC 4.2.3.5). Genes: aroC (HNQ40_002768, A0A7X0H7Z6)
  5-O-(1-carboxyvinyl)-3-phosphoshikimate = chorismate + phosphate [RHEA:21020]
